Acinetobacter indicus BDT2076
=============================

Carbohydrate-active enzymes of this genome, by CAZy family (locus or protein name [GenBank protein]).
Taxonomy ID: 756892
Lineage: cellular organisms; Bacteria; Pseudomonadati; Pseudomonadota; Gammaproteobacteria; Moraxellales; Moraxellaceae; Acinetobacter
Glycoside Hydrolases (GH) in 12 proteins; GlycosylTransferases (GT) in 21 proteins; Carbohydrate Esterases (CE) in 3 proteins; Carbohydrate-Binding Modules (CBM) in 5 proteins

GH3
  MOW12_12565 (NagZ) [UNW03894.1]
GH19
  MOW12_00875 [UNW04451.1]
GH23
  MOW12_04425 [UNW05086.1]
  MOW12_04440 [UNW05089.1]
  MOW12_02525 [UNW04751.1]
  MOW12_08150 [UNW03119.1]
GH23+CBM50+CBM50+CBM50+CBM50+CBM50+CBM50+CBM50+CBM50
  MOW12_10180 [UNW03478.1]
GH103
  MOW12_09850 (MltB) [UNW03424.1]
  MOW12_14780 [UNW04280.1]
GHnc
  MOW12_05030 (MltG) [UNW05194.1]
  MOW12_09855 [UNW03425.1]
GT2
  MOW12_03385 [UNW04905.1]
  MOW12_04220 (PgaC) [UNW05657.1]
  MOW12_06235 [UNW05414.1]
  MOW12_12145 [UNW03819.1]
  MOW12_00270 [UNW04349.1]
  MOW12_11380 (PgaC) [UNW03696.1]
GT4
  MOW12_00300 [UNW04355.1]
  MOW12_02835 [UNW04805.1]
  MOW12_12150 [UNW03820.1]
GT19
  MOW12_06895 (LpxB) [UNW05537.1]
GT20
  MOW12_03365 (fragment) [UNW04901.1]
GT25
  MOW12_12155 [UNW03821.1]
GT28
  MOW12_14115 (MurG) [UNW04161.1]
GT30
  MOW12_13995 [UNW04137.1]
GT51
  MOW12_10585 (MtgA) [UNW03552.1]
  MOW12_09650 (MrcB) [UNW03386.1]
  MOW12_13530 (PonA) [UNW04058.1]
GT81
  MOW12_05510 [UNW05287.1]
GT119
  MOW12_08465 (RodA) [UNW03176.1]
  MOW12_01310 (FtsW) [UNW04530.1]
GTnc
  MOW12_00275 [UNW04350.1]
CE4
  MOW12_14235 (PuuE) [UNW04181.1]
CE4+GH153
  MOW12_11385 (PgaB) [UNW03697.1]
CE11
  MOW12_14085 (LpxC) [UNW04155.1]
CBM50
  MOW12_05320 [UNW05251.1]
  MOW12_00995 [UNW04475.1]
  MOW12_03685 (LysM) [UNW04960.1]
CBMnc
  MOW12_08420 [UNW03168.1]